L-proline degradation into L-glutamate in Oceanobacillus profundus

Class: Amino-acid degradation. Proteins placed by automatic annotation (unreviewed entries).

Sub-pathway: L-glutamate from L-proline
Step 1 of 2: proline dehydrogenase (EC 1.5.5.2). Genes: D1B32_20210 (A0A417YB99)
  L-proline + a quinone = (S)-1-pyrroline-5-carboxylate + a quinol + H(+) [RHEA:23784]
Step 2 of 2: L-glutamate gamma-semialdehyde dehydrogenase (EC 1.2.1.88). Genes: pruA (D1B32_20205, A0A417YBE6)
  L-glutamate 5-semialdehyde + NAD(+) + H2O = L-glutamate + NADH + 2 H(+) [RHEA:30235]
